Dimethylallyl diphosphate biosynthesis in Rhodonellum psychrophilum GCM71 = DSM 17998

Class: Isoprenoid biosynthesis. Proteins placed by automatic annotation (unreviewed entries).

Sub-pathway: dimethylallyl diphosphate from (2E)-4-hydroxy-3-methylbutenyl diphosphate
Step 1 of 1: 4-hydroxy-3-methylbut-2-enyl diphosphate reductase (EC 1.17.7.4). Genes: ispH (P872_05310, U5C3X1)
  isopentenyl diphosphate + 2 oxidized [2Fe-2S]-[ferredoxin] + H2O = (2E)-4-hydroxy-3-methylbut-2-enyl diphosphate + 2 reduced [2Fe-2S]-[ferredoxin] + 2 H(+) [RHEA:24488]
  dimethylallyl diphosphate + 2 oxidized [2Fe-2S]-[ferredoxin] + H2O = (2E)-4-hydroxy-3-methylbut-2-enyl diphosphate + 2 reduced [2Fe-2S]-[ferredoxin] + 2 H(+) [RHEA:24825]
Step 1 of 1: 4-hydroxy-3-methylbut-2-enyl diphosphate reductase (EC 1.17.7.4). Genes: ispH (P872_22820, U5C9P7)
  dimethylallyl diphosphate + 2 oxidized [2Fe-2S]-[ferredoxin] + H2O = (2E)-4-hydroxy-3-methylbut-2-enyl diphosphate + 2 reduced [2Fe-2S]-[ferredoxin] + 2 H(+) [RHEA:24825]
  isopentenyl diphosphate + 2 oxidized [2Fe-2S]-[ferredoxin] + H2O = (2E)-4-hydroxy-3-methylbut-2-enyl diphosphate + 2 reduced [2Fe-2S]-[ferredoxin] + 2 H(+) [RHEA:24488]
